One subsystem of AGORA2 Pseudomonas massiliensis DSM 29075, a genome-scale metabolic model of Pseudomonas massiliensis DSM 29075, version 2.01: 14 reactions and 12 genes.
Reactions are grouped by the subsystem they have in other AGORA2 strains.

1. adenylsuccinate lyase, EC 4.3.2.2
   N6-(1,2-Dicarboxyethyl)-AMP ⇌ AMP + Fumarate  (cytoplasm)
   Genes: BN1188_RS21305 or BN1188_RS21305

2. adenylosuccinate lyase, EC 4.3.2.2
   (S)-2-[5-Amino-1-(5-phospho-D-ribosyl)imidazole-4-carboxamido]succinate ⇌ 5-Amino-1-(5-Phospho-D-ribosyl)imidazole-4-carboxamide + Fumarate  (cytoplasm)
   Genes: BN1188_RS21305

3. Phosphoribosylaminoimidazolecarboxamide Formyltransferase, EC 2.1.2.3
   10-Formyltetrahydrofolate + 5-Amino-1-(5-Phospho-D-ribosyl)imidazole-4-carboxamide ⇌ 5-Formamido-1-(5-phospho-D-ribosyl)imidazole-4-carboxamide + 5,6,7,8-Tetrahydrofolate  (cytoplasm)
   Genes: BN1188_RS03630

4. IMP Cyclohydrolase, EC 2.1.2.3, 3.5.4.10
   Water + IMP ⇌ 5-Formamido-1-(5-phospho-D-ribosyl)imidazole-4-carboxamide  (cytoplasm)
   Genes: BN1188_RS03630

5. 1-(5-Phosphoribosyl)-5-amino-4-imidazolecarboxamide:pyrophosphate phosphoribosyltransferase
   5-Amino-4-imidazolecarboxyamide + 5-Phospho-alpha-D-ribose 1-diphosphate → 5-Amino-1-(5-Phospho-D-ribosyl)imidazole-4-carboxamide + proton + Diphosphate  (cytoplasm)
   Genes: BN1188_RS07790

6. phosphoribosylaminoimidazole carboxylase (mutase rxn), EC 5.4.99.18
   5-amino-1-(5-phospho-D-ribosyl)imidazole-4-carboxylate ⇌ 5-phosphoribosyl-5-carboxyaminoimidazole  (cytoplasm)
   Genes: BN1188_RS05400

7. Glutamine Phosphoribosyldiphosphate Amidotransferase, EC 2.4.2.14
   L-glutamine + Water + 5-Phospho-alpha-D-ribose 1-diphosphate → L-glutamate + Diphosphate + 5-Phospho-beta-D-ribosylamine  (cytoplasm)
   Genes: BN1188_RS14945

8. phosphoribosylglycinamide synthetase, EC 6.3.4.13
   ATP + Glycine + 5-Phospho-beta-D-ribosylamine → ADP + N1-(5-Phospho-D-ribosyl)glycinamide + proton + hydrogenphosphate  (cytoplasm)
   Genes: BN1188_RS03635

9. phosphoribosylglycinamide formyltransferase, irreversible, EC 2.1.2.2
   10-Formyltetrahydrofolate + N1-(5-Phospho-D-ribosyl)glycinamide → N2-Formyl-N1-(5-phospho-D-ribosyl)glycinamide + proton + 5,6,7,8-Tetrahydrofolate  (cytoplasm)
   Genes: BN1188_RS15995

10. Phosphoribosylformylglycinamidine Synthase, EC 6.3.5.3
   ATP + N2-Formyl-N1-(5-phospho-D-ribosyl)glycinamide + L-glutamine + Water → ADP + 2-(Formamido)-N1-(5-phospho-D-ribosyl)acetamidine + L-glutamate + proton + hydrogenphosphate  (cytoplasm)
   Genes: BN1188_RS13355 and BN1188_RS13355

11. phosphoribosylaminoimidazole synthase, EC 6.3.3.1
   ATP + 2-(Formamido)-N1-(5-phospho-D-ribosyl)acetamidine → ADP + 5-amino-1-(5-phospho-D-ribosyl)imidazole + 2 proton + hydrogenphosphate  (cytoplasm)
   Genes: BN1188_RS16000

12. phosphoribosylaminoimidazole carboxylase, EC 6.3.4.18
   5-amino-1-(5-phospho-D-ribosyl)imidazole + ATP + Bicarbonate → 5-phosphoribosyl-5-carboxyaminoimidazole + ADP + proton + hydrogenphosphate  (cytoplasm)
   Genes: BN1188_RS05395

13. GAR transformylase-T, EC 2.1.2.-
   ATP + Formate + N1-(5-Phospho-D-ribosyl)glycinamide → ADP + N2-Formyl-N1-(5-phospho-D-ribosyl)glycinamide + proton + hydrogenphosphate  (cytoplasm)
   Genes: BN1188_RS13390

14. phosphoribosylaminoimidazolesuccinocarboxamide synthase, EC 6.3.2.6
   5-amino-1-(5-phospho-D-ribosyl)imidazole-4-carboxylate + L-aspartate + ATP → (S)-2-[5-Amino-1-(5-phospho-D-ribosyl)imidazole-4-carboxamido]succinate + ADP + proton + hydrogenphosphate  (cytoplasm)
   Genes: BN1188_RS13895

Genes: BN1188_RS21305, BN1188_RS07790, BN1188_RS03630, BN1188_RS05395, BN1188_RS05400, BN1188_RS15995, BN1188_RS13390, BN1188_RS14945, BN1188_RS03635, BN1188_RS16000, BN1188_RS13895, BN1188_RS13355

Subsystem: Purine synthesis